One subsystem of Gut microbiome atlas model msp_0996, a genome-scale metabolic model of unclassified Clostridiales 4 (metagenomic species pangenome msp_0996): 9 reactions.
The model file names no subsystems; reactions are grouped by the subsystem or pathway that their identifiers have in BiGG, VMH, KEGG or MetaCyc, so a group may be only a fragment of its pathway.

1. Butanoyl-CoA:oxygen 2-oxidoreductase, EC 1.3.3.6, 1.3.99.2, 1.3.99.3, 1.3.99.-
   Crotonyl-CoA + FADH2 -> FAD + Butyryl-CoA  (cytosol)

2. Palmitoyl-CoA:oxygen 2-oxidoreductase, EC 1.3.3.6, 1.3.99.3, 1.3.99.13, 1.3.99.-
   FADH2 + (2E)-Hexadecenoyl-CoA -> FAD + Palmitoyl-CoA  (cytosol)

3. Octanoyl-CoA:oxygen 2-oxidoreductase, EC 1.3.3.6, 1.3.99.3, 1.3.99.13, 1.3.99.-
   FADH2 + (2E)-Octenoyl-CoA -> FAD + Octanoyl-CoA  (cytosol)

4. Lauroyl-CoA:(acceptor) 2,3-oxidoreductase, EC 1.3.3.6, 1.3.99.3, 1.3.99.13, 1.3.99.-
   FADH2 + (2E)-Dodecenoyl-CoA -> FAD + Lauroyl-CoA  (cytosol)

5. Tetradecanoyl-CoA:(acceptor) 2,3-oxidoreductase, EC 1.3.3.6, 1.3.99.3, 1.3.99.13, 1.3.99.-
   FADH2 + (2E)-Tetradecenoyl-CoA -> FAD + Myristoyl-CoA  (cytosol)

6. Hexanoyl-CoA:(acceptor) 2,3-oxidoreductase, EC 1.3.3.6, 1.3.99.2, 1.3.99.3, 1.3.99.13, 1.3.99.-
   FADH2 + (2E)-Hexenoyl-CoA -> FAD + Hexanoyl-CoA  (cytosol)

7. Decanoyl-CoA:(acceptor) 2,3-oxidoreductase, EC 1.3.3.6, 1.3.99.3, 1.3.99.13, 1.3.99.-
   FADH2 + (2E)-Decenoyl-CoA -> FAD + Decanoyl-CoA  (cytosol)

8. primary_alcohol:NAD+ oxidoreductase, EC 1.1.1.1, 1.1.1.71
   NADH + H+ + RCHO -> NAD + 1-Alcohol  (cytosol)

9. Rubredoxin:NAD+ oxidoreductase, EC 1.18.1.1, 1.18.1.4
   NAD + Reduced rubredoxin <-> NADH + H+ + Oxidized rubredoxin  (cytosol)

Subsystem: Fatty Acid Degradation